One subsystem of Path2Models BMID000000141043, a genome-scale metabolic model of Pantoea vagans (strain C9-1): 20 reactions and 19 genes.
The model assigns no subsystems; reactions are grouped by the KEGG pathway of their KEGG reaction, so a group may be only a fragment of its pathway. Arrows are two-way because the pipeline did not curate directions.

1. D-Ribulose-5-phosphate 3-epimerase, EC 5.1.3.1
   D-xylulose 5-phosphate(2-) ⇌ D-ribulose 5-phosphate(2-)  (intracellular)
   Genes: Pvag_2934
   KEGG R01529

2. ATP:D-ribulose 5-phosphotransferase, EC 2.7.1.16, 2.7.1.47
   H(+) + D-ribulose 5-phosphate(2-) + ADP ⇌ ATP + D-Ribulose  (intracellular)
   Genes: Pvag_1250
   KEGG R01526

3. L-Arabinose aldose-ketose-isomerase, EC 5.3.1.4
   L-arabinopyranose ⇌ L-Ribulose  (intracellular)
   Genes: Pvag_1249
   KEGG R01761

4. ATP:L-ribulose 5-phosphotransferase, EC 2.7.1.16
   H(+) + ADP + L-ribulose 5-phosphate(2-) ⇌ L-Ribulose + ATP  (intracellular)
   Genes: Pvag_1250
   KEGG R02439

5. L-ribulose-5-phosphate 4-epimerase, EC 5.1.3.4
   D-xylulose 5-phosphate(2-) ⇌ L-ribulose 5-phosphate(2-)  (intracellular)
   Genes: Pvag_1484
   KEGG R05850

6. ATP:D-xylulose 5-phosphotransferase, EC 2.7.1.17
   H(+) + D-xylulose 5-phosphate(2-) + ADP ⇌ ATP + D-Xylulose  (intracellular)
   Genes: Pvag_3273
   KEGG R01639

7. D-xylose aldose-ketose-isomerase, EC 5.3.1.5
   D-xylose ⇌ D-Xylulose  (intracellular)
   Genes: Pvag_3274
   KEGG R01432

8. UTP:alpha-D-glucose-1-phosphate uridylyltransferase, EC 2.7.7.9
   H(+) + diphosphate(3-) + UDP-D-glucose(2-) ⇌ H(+) + UTP (3-) + alpha-D-glucose 1-phosphate(2-)  (intracellular)
   Genes: Pvag_1537 or Pvag_1973
   KEGG R00289

9. D-glucuronate aldose-ketose-isomerase, EC 5.3.1.12
   D-glucopyranuronate ⇌ D-fructuronate  (intracellular)
   Genes: Pvag_2727
   KEGG R01482

10. D-Mannonate:NAD+ 5-oxidoreductase, EC 1.1.1.57
   H(+) + NADH(2-) + D-fructuronate ⇌ D-mannonate + NAD(+)  (intracellular)
   Genes: Pvag_2007
   KEGG R02454

11. D-mannonate hydro-lyase, EC 4.2.1.8
   H2O + 2-dehydro-3-deoxy-D-gluconate ⇌ D-mannonate  (intracellular)
   Genes: Pvag_3033
   KEGG R05606

12. UDP-glucose:NAD+ 6-oxidoreductase, EC 1.1.1.22
   H2O + UDP-D-glucose(2-) + 2 NAD(+) ⇌ 3 H(+) + 2 NADH(2-) + UDP-alpha-D-glucuronate(3-)  (intracellular)
   Genes: Pvag_1536
   KEGG R00286

13. D-Altronate:NAD+ 3-oxidoreductase, EC 1.1.1.57, 1.1.1.58
   H(+) + NADH(2-) + D-Tagaturonate ⇌ D-altronate + NAD(+)  (intracellular)
   Genes: Pvag_2726
   KEGG R02555

14. D-altronate hydro-lyase (2-dehydro-3-deoxy-D-gluconate-forming), EC 4.2.1.7
   H2O + 2-dehydro-3-deoxy-D-gluconate ⇌ D-altronate  (intracellular)
   Genes: Pvag_2725
   KEGG R01540

15. 2-Dehydro-3-deoxy-D-gluconate:NAD+ 5-oxidoreductase, EC 1.1.1.125, 1.1.1.127
   H(+) + NADH(2-) + 3-deoxy-D-glycero-hexo-2,5-diulosonate ⇌ 2-dehydro-3-deoxy-D-gluconate + NAD(+)  (intracellular)
   Genes: Pvag_1128
   KEGG R01542

16. D-Galacturonate aldose-ketose-isomerase, EC 5.3.1.12
   D-Tagaturonate ⇌ alpha-D-galacturonate  (intracellular)
   Genes: Pvag_2727
   KEGG R01983

17. 5-Dehydro-4-deoxy-D-glucuronate ketol-isomerase, EC 5.3.1.17
   5-dehydro-4-deoxy-D-glucuronate ⇌ 3-deoxy-D-glycero-hexo-2,5-diulosonate  (intracellular)
   Genes: Pvag_1129
   KEGG R04383

18. ATP:L-xylulose 1-phosphotransferase, EC 2.7.1.5
   ATP + L-Xylulose ⇌ ADP + L-Xylulose 1-phosphate  (intracellular)
   Genes: Pvag_1396
   KEGG R01902

19. L-xylulose 1-phosphate glycolaldehyde-lyase (glycerone-phosphate-forming), EC 4.1.2.19
   H(+) + glycolaldehyde + glycerone phosphate ⇌ L-Xylulose 1-phosphate  (intracellular)
   Genes: Pvag_1394
   KEGG R01785

20. 2,5-dioxopentanoate:NADP+ 5-oxidoreductase, EC 1.2.1.-, 1.2.1.26, 1.2.1.3
   H2O + NADP(+) + 2,5-dioxopentanoate ⇌ 2 H(+) + 2-oxoglutarate + NADPH  (intracellular)
   Genes: Pvag_1020
   KEGG R00264

Subsystem: Pentose and glucuronate interconversions